MapMan bin: Nutrient uptake > nitrogen assimilation > ammonium assimilation > glutamate synthase activities
Species: Secale cereale
Database: MapMan bin assignment (PLAZA 5.0)
Identifier: 25.1.4.2
Parent bin: Nutrient uptake > nitrogen assimilation > ammonium assimilation
Child terms with annotated genes: Nutrient uptake > nitrogen assimilation > ammonium assimilation > glutamate synthase activities > Fd-dependent glutamate synthase (Fd-GOGAT) (1); Nutrient uptake > nitrogen assimilation > ammonium assimilation > glutamate synthase activities > NADH-dependent glutamate synthase (NADH-GOGAT) (1)

Nutrient uptake > nitrogen assimilation > ammonium assimilation > glutamate synthase activities > Fd-dependent glutamate synthase (Fd-GOGAT) (1):
GWHGASIY006833

Nutrient uptake > nitrogen assimilation > ammonium assimilation > glutamate synthase activities > NADH-dependent glutamate synthase (NADH-GOGAT) (1):
GWHGASIY015726
